Protein homeostasis > ubiquitin-proteasome system > ubiquitin-fold protein conjugation > Cullin-based ubiquitylation complexes > CUL3-BTB E3 ubiquitin ligase complexes > BTB/POZ substrate adaptor activities > substrate adaptor (DOT3)
Fragaria vesca, MapMan bin assignment (PLAZA 5.0)

Identifier: 19.2.2.8.2.2.10
Parent bin: Protein homeostasis > ubiquitin-proteasome system > ubiquitin-fold protein conjugation > Cullin-based ubiquitylation complexes > CUL3-BTB E3 ubiquitin ligase complexes > BTB/POZ substrate adaptor activities

Genes assigned to this bin (1):
- FvH4_2g19060
